# Metabolism of xenobiotics by cytochrome P450 - Bubalus kerabau (carabao)
KEGG pathway bke00980
Organism: Bubalus kerabau (carabao) (Eukaryotes > Animals > Mammals > Artiodactyla)
Genes are placed on KEGG's reference pathway by orthology. The organism may not use every step.
Only part of this genome's gene assignments is listed here.
Class: Metabolism > Xenobiotics biodegradation and metabolism

Reactions:
  Naphthalene => (1S,2R)-Naphthalene 1,2-oxide + (1R,2S)-Naphthalene 1,2-oxide. Naphthalene + NADPH + Oxygen + H+ <=> (1R,2S)-Naphthalene 1,2-oxide + NADP+ + H2O (R07000, EC 1.14.14.1, 1.14.14.-). Catalysed by cytochrome P450 family 1 subfamily A1: 129633691; cytochrome P450 family 1 subfamily A2: 129634308; cytochrome P450 family 2 subfamily E1: 129636862; cytochrome P450 family 2 subfamily F: 129630655; cytochrome P450 family 2 subfamily S1: 129630870.
  (1R,2S)-Naphthalene 1,2-oxide => (1R)-Hydroxy-(2R)-glutathionyl-1,2-dihydronaphthalene. (1R,2S)-Naphthalene 1,2-oxide + Glutathione <=> (1R)-Hydroxy-(2R)-glutathionyl-1,2-dihydronaphthalene (R07002, EC 2.5.1.18). Catalysed by prostaglandin-H2 D-isomerase / glutathione transferase: HPGDS (129657478); glutathione S-transferase kappa 1: GSTK1 (129659611).
  (1R,2S)-Naphthalene 1,2-oxide => 1,2-Dihydronaphthalene-1,2-diol. (1R,2S)-Naphthalene 1,2-oxide + H2O <=> 1,2-Dihydronaphthalene-1,2-diol (R07013, EC 3.3.2.9). Catalysed by microsomal epoxide hydrolase: EPHX1 (129652909).
  1,2-Dihydronaphthalene-1,2-diol => Naphthalene-1,2-diol. 1,2-Dihydronaphthalene-1,2-diol + NADP+ <=> Naphthalene-1,2-diol + NADPH + H+ (R07015, EC 1.3.1.20). Catalysed by dihydrodiol dehydrogenase / D-xylose 1-dehydrogenase (NADP): DHDH (129632170).
  (1S,2R)-Naphthalene 1,2-oxide => (1R)-Glutathionyl-(2R)-hydroxy-1,2-dihydronaphthalene. (1S,2R)-Naphthalene 1,2-oxide + Glutathione <=> (1R)-Glutathionyl-(2R)-hydroxy-1,2-dihydronaphthalene (R07003, EC 2.5.1.18). Catalysed by prostaglandin-H2 D-isomerase / glutathione transferase: HPGDS; glutathione S-transferase kappa 1: GSTK1.
  (1S,2R)-Naphthalene 1,2-oxide => (1S)-Hydroxy-(2S)-glutathionyl-1,2-dihydronaphthalene. (1S,2R)-Naphthalene 1,2-oxide + Glutathione <=> (1S)-Hydroxy-(2S)-glutathionyl-1,2-dihydronaphthalene (R07004, EC 2.5.1.18). Catalysed by prostaglandin-H2 D-isomerase / glutathione transferase: HPGDS; glutathione S-transferase kappa 1: GSTK1.
  (1S,2R)-Naphthalene 1,2-oxide => 1,2-Dihydronaphthalene-1,2-diol. (1S,2R)-Naphthalene 1,2-oxide + H2O <=> 1,2-Dihydronaphthalene-1,2-diol (R07014, EC 3.3.2.9). Catalysed by microsomal epoxide hydrolase: EPHX1.
  Naphthalene => (1S,2R)-Naphthalene 1,2-oxide + (1R,2S)-Naphthalene 1,2-oxide. Naphthalene + NADPH + Oxygen + H+ <=> (1S,2R)-Naphthalene 1,2-oxide + NADP+ + H2O (R07001, EC 1.14.14.1, 1.14.14.-). Catalysed by cytochrome P450 family 1 subfamily A1: 129633691; cytochrome P450 family 1 subfamily A2: 129634308; cytochrome P450 family 2 subfamily E1: 129636862; cytochrome P450 family 2 subfamily F: 129630655; cytochrome P450 family 2 subfamily S1: 129630870.
  1-Nitronaphthalene => 1-Nitronaphthalene-5,6-oxide + 1-Nitronaphthalene-7,8-oxide. 1-Nitronaphthalene + NADPH + Oxygen + H+ <=> 1-Nitronaphthalene-7,8-oxide + NADP+ + H2O (R07021, EC 1.14.14.1, 1.14.14.-). Catalysed by cytochrome P450 family 1 subfamily A1: 129633691; cytochrome P450 family 1 subfamily A2: 129634308; cytochrome P450 family 2 subfamily E1: 129636862.
  1-Nitronaphthalene-7,8-oxide => 1-Nitro-7-hydroxy-8-glutathionyl-7,8-dihydronaphthalene. 1-Nitronaphthalene-7,8-oxide + Glutathione <=> 1-Nitro-7-hydroxy-8-glutathionyl-7,8-dihydronaphthalene (R07023, EC 2.5.1.18). Catalysed by prostaglandin-H2 D-isomerase / glutathione transferase: HPGDS; glutathione S-transferase kappa 1: GSTK1.
  1-Nitronaphthalene-7,8-oxide => 1-Nitro-7-glutathionyl-8-hydroxy-7,8-dihydronaphthalene. 1-Nitronaphthalene-7,8-oxide + Glutathione <=> 1-Nitro-7-glutathionyl-8-hydroxy-7,8-dihydronaphthalene (R07024, EC 2.5.1.18). Catalysed by prostaglandin-H2 D-isomerase / glutathione transferase: HPGDS; glutathione S-transferase kappa 1: GSTK1.
  1-Nitronaphthalene-5,6-oxide => 1-Nitro-5-hydroxy-6-glutathionyl-5,6-dihydronaphthalene. 1-Nitronaphthalene-5,6-oxide + Glutathione <=> 1-Nitro-5-hydroxy-6-glutathionyl-5,6-dihydronaphthalene (R07025, EC 2.5.1.18). Catalysed by prostaglandin-H2 D-isomerase / glutathione transferase: HPGDS; glutathione S-transferase kappa 1: GSTK1.
  1-Nitronaphthalene-5,6-oxide => 1-Nitro-5-glutathionyl-6-hydroxy-5,6-dihydronaphthalene. 1-Nitronaphthalene-5,6-oxide + Glutathione <=> 1-Nitro-5-glutathionyl-6-hydroxy-5,6-dihydronaphthalene (R07026, EC 2.5.1.18). Catalysed by prostaglandin-H2 D-isomerase / glutathione transferase: HPGDS; glutathione S-transferase kappa 1: GSTK1.
  1-Nitronaphthalene-5,6-oxide => 1-Nitro-5,6-dihydroxy-dihydronaphthalene. 1-Nitronaphthalene-5,6-oxide + H2O <=> 1-Nitro-5,6-dihydroxy-dihydronaphthalene (R07027, EC 3.3.2.9). Catalysed by microsomal epoxide hydrolase: EPHX1.
  1-Nitronaphthalene => 1-Nitronaphthalene-5,6-oxide + 1-Nitronaphthalene-7,8-oxide. 1-Nitronaphthalene + NADPH + Oxygen + H+ <=> 1-Nitronaphthalene-5,6-oxide + NADP+ + H2O (R07022, EC 1.14.14.1, 1.14.14.-). Catalysed by cytochrome P450 family 1 subfamily A1: 129633691; cytochrome P450 family 1 subfamily A2: 129634308; cytochrome P450 family 2 subfamily E1: 129636862.
  Bromobenzene => Bromobenzene-3,4-oxide. Bromobenzene + NADPH + Oxygen + H+ <=> Bromobenzene-3,4-oxide + NADP+ + H2O (R07066, EC 1.14.14.-). Catalysed by cytochrome P450 family 2 subfamily E1: 129636862.
  Bromobenzene-3,4-oxide => 3,4-Dihydro-3-hydroxy-4-S-glutathionyl bromobenzene. Bromobenzene-3,4-oxide + Glutathione <=> 3,4-Dihydro-3-hydroxy-4-S-glutathionyl bromobenzene (R07069, EC 2.5.1.18). Catalysed by prostaglandin-H2 D-isomerase / glutathione transferase: HPGDS; glutathione S-transferase kappa 1: GSTK1.
  Bromobenzene-3,4-oxide => Bromobenzene-3,4-dihydrodiol. Bromobenzene-3,4-oxide + H2O <=> Bromobenzene-3,4-dihydrodiol (R07071, EC 3.3.2.9). Catalysed by microsomal epoxide hydrolase: EPHX1.
  4-Bromophenol => 4-Bromophenol-2,3-epoxide. 4-Bromophenol + NADPH + Oxygen + H+ <=> 4-Bromophenol-2,3-epoxide + NADP+ + H2O (R07075, EC 1.14.14.-). Catalysed by cytochrome P450 family 2 subfamily E1: 129636862.
  Bromobenzene => Bromobenzene-2,3-oxide. Bromobenzene + NADPH + Oxygen + H+ <=> Bromobenzene-2,3-oxide + NADP+ + H2O (R07068, EC 1.14.14.-). Catalysed by cytochrome P450 family 2 subfamily E1: 129636862.
  Bromobenzene-2,3-oxide => 2,3-Dihydro-2-S-glutathionyl-3-hydroxy bromobenzene. Bromobenzene-2,3-oxide + Glutathione <=> 2,3-Dihydro-2-S-glutathionyl-3-hydroxy bromobenzene (R07070, EC 2.5.1.18). Catalysed by prostaglandin-H2 D-isomerase / glutathione transferase: HPGDS; glutathione S-transferase kappa 1: GSTK1.
  Bromobenzene-2,3-oxide => Bromobenzene-2,3-dihydrodiol. Bromobenzene-2,3-oxide + H2O <=> Bromobenzene-2,3-dihydrodiol (R07072, EC 3.3.2.9). Catalysed by microsomal epoxide hydrolase: EPHX1.
  Benzo[a]pyrene => Benzo[a]pyrene-4,5-oxide + Benzo[a]pyrene-9,10-oxide + Benzo[a]pyrene-7,8-oxide. Benzo[a]pyrene + NADPH + Oxygen + H+ <=> Benzo[a]pyrene-9,10-oxide + NADP+ + H2O (R07079, EC 1.14.14.1). Catalysed by cytochrome P450 family 1 subfamily A1: 129633691; cytochrome P450 family 1 subfamily B1: 129622928.
  Benzo[a]pyrene-7,8-oxide => Benzo[a]pyrene-7,8-dihydrodiol. Benzo[a]pyrene-7,8-oxide + H2O <=> Benzo[a]pyrene-7,8-dihydrodiol (R07082, EC 3.3.2.9). Catalysed by microsomal epoxide hydrolase: EPHX1.
  Benzo[a]pyrene-7,8-dihydrodiol => 7,8-Dihydro-7-hydroxy-8-S-glutathionyl-benzo[a]pyrene. Benzo[a]pyrene-7,8-dihydrodiol + Glutathione <=> 7,8-Dihydro-7-hydroxy-8-S-glutathionyl-benzo[a]pyrene + H2O (R07084, EC 2.5.1.18). Catalysed by prostaglandin-H2 D-isomerase / glutathione transferase: HPGDS; glutathione S-transferase kappa 1: GSTK1.
  Benzo[a]pyrene-7,8-dihydrodiol => Benzo[a]pyrene-7,8-dihydrodiol-9,10-oxide. Benzo[a]pyrene-7,8-dihydrodiol + NADPH + Oxygen + H+ <=> Benzo[a]pyrene-7,8-dihydrodiol-9,10-oxide + NADP+ + H2O (R07085, EC 1.14.14.1). Catalysed by cytochrome P450 family 1 subfamily A1: 129633691; cytochrome P450 family 1 subfamily B1: 129622928.
  9-Hydroxybenzo[a]pyrene => 9-Hydroxybenzo[a]pyrene-4,5-oxide. 9-Hydroxybenzo[a]pyrene + NADPH + Oxygen + H+ <=> 9-Hydroxybenzo[a]pyrene-4,5-oxide + NADP+ + H2O (R07087, EC 1.14.14.1). Catalysed by cytochrome P450 family 1 subfamily A1: 129633691; cytochrome P450 family 1 subfamily B1: 129622928.
  Benzo[a]pyrene-4,5-oxide => 4,5-Dihydro-4-hydroxy-5-S-glutathionyl-benzo[a]pyrene. Benzo[a]pyrene-4,5-oxide + Glutathione <=> 4,5-Dihydro-4-hydroxy-5-S-glutathionyl-benzo[a]pyrene (R07083, EC 2.5.1.18). Catalysed by prostaglandin-H2 D-isomerase / glutathione transferase: HPGDS; glutathione S-transferase kappa 1: GSTK1.
  Benzo[a]pyrene => Benzo[a]pyrene-4,5-oxide + Benzo[a]pyrene-9,10-oxide + Benzo[a]pyrene-7,8-oxide. Benzo[a]pyrene + NADPH + Oxygen + H+ <=> Benzo[a]pyrene-7,8-oxide + NADP+ + H2O (R07080, EC 1.14.14.1). Catalysed by cytochrome P450 family 1 subfamily A1: 129633691; cytochrome P450 family 1 subfamily B1: 129622928.
  Benzo[a]pyrene => Benzo[a]pyrene-4,5-oxide + Benzo[a]pyrene-9,10-oxide + Benzo[a]pyrene-7,8-oxide. Benzo[a]pyrene + NADPH + Oxygen + H+ <=> Benzo[a]pyrene-4,5-oxide + NADP+ + H2O (R07081, EC 1.14.14.1). Catalysed by cytochrome P450 family 1 subfamily A1: 129633691; cytochrome P450 family 1 subfamily B1: 129622928.
  1,1-Dichloroethylene => 2,2-Dichloroacetaldehyde. 1,1-Dichloroethylene + NADPH + Oxygen + H+ <=> 2,2-Dichloroacetaldehyde + NADP+ + H2O (R07088, EC 1.14.14.-). Catalysed by cytochrome P450 family 2 subfamily E1: 129636862.
  2,2-Dichloroacetaldehyde => S-(2,2-Dichloro-1-hydroxy)ethyl glutathione. 2,2-Dichloroacetaldehyde + Glutathione <=> S-(2,2-Dichloro-1-hydroxy)ethyl glutathione (R07091, EC 2.5.1.18). Catalysed by prostaglandin-H2 D-isomerase / glutathione transferase: HPGDS; glutathione S-transferase kappa 1: GSTK1.
  1,1-Dichloroethylene => 1,1-Dichloroethylene epoxide. 1,1-Dichloroethylene + NADPH + Oxygen + H+ <=> 1,1-Dichloroethylene epoxide + NADP+ + H2O (R07089, EC 1.14.14.-). Catalysed by cytochrome P450 family 2 subfamily E1: 129636862.
  1,1-Dichloroethylene epoxide => 2-(S-Glutathionyl)acetyl chloride. 1,1-Dichloroethylene epoxide + Glutathione <=> 2-(S-Glutathionyl)acetyl chloride + Hydrochloric acid (R07092, EC 2.5.1.18). Catalysed by prostaglandin-H2 D-isomerase / glutathione transferase: HPGDS; glutathione S-transferase kappa 1: GSTK1.
  2-(S-Glutathionyl)acetyl chloride => 2-(S-Glutathionyl)acetyl glutathione. 2-(S-Glutathionyl)acetyl chloride + Glutathione <=> 2-(S-Glutathionyl)acetyl glutathione + Hydrochloric acid (R07094, EC 2.5.1.18). Catalysed by prostaglandin-H2 D-isomerase / glutathione transferase: HPGDS; glutathione S-transferase kappa 1: GSTK1.
  1,1-Dichloroethylene => Chloroacetyl chloride. 1,1-Dichloroethylene + NADPH + Oxygen + H+ <=> Chloroacetyl chloride + NADP+ + H2O (R07090, EC 1.14.14.-). Catalysed by cytochrome P450 family 2 subfamily E1: 129636862.
  Chloroacetyl chloride => S-(2-Chloroacetyl)glutathione. Chloroacetyl chloride + Glutathione <=> S-(2-Chloroacetyl)glutathione + Hydrochloric acid (R07093, EC 2.5.1.18). Catalysed by prostaglandin-H2 D-isomerase / glutathione transferase: HPGDS; glutathione S-transferase kappa 1: GSTK1.
  Trichloroethene => TCE epoxide. Trichloroethene + NADPH + Oxygen + H+ <=> TCE epoxide + NADP+ + H2O (R07098, EC 1.14.14.1, 1.14.14.-). Catalysed by cytochrome P450 family 1 subfamily A1: 129633691; cytochrome P450 family 1 subfamily A2: 129634308; cytochrome P450 family 2 subfamily E1: 129636862.
  Trichloroethene <=> Chloral. Trichloroethene + NADPH + Oxygen + H+ <=> Chloral + NADP+ + H2O (R07099, EC 1.14.14.1, 1.14.14.-). Catalysed by cytochrome P450 family 1 subfamily A1: 129633691; cytochrome P450 family 1 subfamily A2: 129634308; cytochrome P450 family 2 subfamily E1: 129636862.
  Chloral hydrate => Trichloroacetate. Chloral hydrate + NAD+ <=> Trichloroacetate + NADH + H+ (R07104, EC 1.2.1.5). Catalysed by aldehyde dehydrogenase (NAD(P)+): ALDH3A1 (129651299), ALDH3B1 (129652249), 129652251.
  Chloral hydrate => Trichloroethanol. Chloral hydrate + NADH + H+ <=> Trichloroethanol + NAD+ + H2O (R07105, EC 1.1.1.1). Catalysed by S-(hydroxymethyl)glutathione dehydrogenase / alcohol dehydrogenase: ADH5 (129657513); alcohol dehydrogenase 6: 129657160; alcohol dehydrogenase 4: ADH4 (129657387).
  Trichloroethanol <=> Trichloroethanol glucuronide. Trichloroethanol + UDP-glucuronate <=> Trichloroethanol glucuronide + UDP (R07106, EC 2.4.1.17). Catalysed by glucuronosyltransferase: 129657254, 129657939.
  Trichloroethanol => Trichloroacetate. Trichloroethanol + 2 NADPH + 2 Oxygen + 2 H+ <=> Trichloroacetate + 2 NADP+ + 3 H2O (R07107, EC 1.14.14.-). Catalysed by cytochrome P450 family 2 subfamily E1: 129636862.
  Trichloroethene => S-(1,2-Dichlorovinyl)glutathione. Trichloroethene + Glutathione <=> S-(1,2-Dichlorovinyl)glutathione + Hydrochloric acid (R07100, EC 2.5.1.18). Catalysed by prostaglandin-H2 D-isomerase / glutathione transferase: HPGDS; glutathione S-transferase kappa 1: GSTK1.
  1,2-Dibromoethane => 2-Bromoacetaldehyde. 1,2-Dibromoethane + NADPH + Oxygen + H+ <=> 2-Bromoacetaldehyde + NADP+ + H2O + Hydrobromic acid (R07112, EC 1.14.14.-). Catalysed by cytochrome P450 family 2 subfamily E1: 129636862.
  2-Bromoacetaldehyde => S-(Formylmethyl)glutathione. 2-Bromoacetaldehyde + Glutathione <=> S-(Formylmethyl)glutathione + Hydrobromic acid (R07116, EC 2.5.1.18). Catalysed by prostaglandin-H2 D-isomerase / glutathione transferase: HPGDS; glutathione S-transferase kappa 1: GSTK1.
  1,2-Dibromoethane => Glutathione episulfonium ion. 1,2-Dibromoethane + Glutathione + H+ <=> Glutathione episulfonium ion + 2 Hydrobromic acid (R07113, EC 2.5.1.18). Catalysed by prostaglandin-H2 D-isomerase / glutathione transferase: HPGDS; glutathione S-transferase kappa 1: GSTK1.
  Aflatoxin B1 => Aflatoxin M1. Aflatoxin B1 + Oxygen + NADPH + H+ <=> Aflatoxin M1 + H2O + NADP+ (R09405, EC 1.14.14.1). Catalysed by cytochrome P450 family 1 subfamily A2: 129634308.
  Aflatoxin B1 => Aflatoxin B1-endo-8,9-epoxide. Aflatoxin B1 + Oxygen + NADPH + H+ <=> Aflatoxin B1-endo-8,9-epoxide + H2O + NADP+ (R09407, EC 1.14.14.1). Catalysed by cytochrome P450 family 1 subfamily A2: 129634308.
  Aflatoxin B1 => Aflatoxin B1-exo-8,9-epoxide. Aflatoxin B1 + Oxygen + NADPH + H+ <=> Aflatoxin B1-exo-8,9-epoxide + H2O + NADP+ (R09408, EC 1.14.14.1). Catalysed by cytochrome P450 family 1 subfamily A2: 129634308.
  Aflatoxin B1-exo-8,9-epoxide => Aflatoxin B1exo-8,9-epoxide-GSH. Aflatoxin B1-exo-8,9-epoxide + Glutathione <=> Aflatoxin B1exo-8,9-epoxide-GSH (R09409, EC 2.5.1.18). Catalysed by prostaglandin-H2 D-isomerase / glutathione transferase: HPGDS; glutathione S-transferase kappa 1: GSTK1.
  Aflatoxin B1-exo-8,9-epoxide => Aflatoxin B1 diol. Aflatoxin B1-exo-8,9-epoxide + H2O <=> Aflatoxin B1 diol (R09410, EC 3.3.2.9). Catalysed by microsomal epoxide hydrolase: EPHX1.
  Aflatoxin B1 dialdehyde <=> 1,2,3,4-Tetrahydro-alpha,7-dihydroxy-beta-(hydroxymethyl)-9-methoxy-3,4-dioxocyclopenta[c][1]benzopyran-6-propanal (R09412). Catalysed by aflatoxin B1 aldehyde reductase: AKR7A2 (129647117), 129647371.
  1,2,3,4-Tetrahydro-alpha,7-dihydroxy-beta-(hydroxymethyl)-9-methoxy-3,4-dioxocyclopenta[c][1]benzopyran-6-propanal <=> 6-[2,3-Dihydroxy-1-(hydroxymethyl)propyl]-1,2-dihydro-7-hydroxy-9-methoxy-cyclopenta[c][1]benzopyran-3,4-dione (R09414). Catalysed by aflatoxin B1 aldehyde reductase: AKR7A2, 129647371.
  Aflatoxin B1 dialdehyde <=> alpha-(1,2-Dihydroxyethyl)-1,2,3,4-tetrahydro-7-hydroxy-9-methoxy-3,4-dioxocyclopenta[c][1]benzopyran-6-acetaldehyde (R09413). Catalysed by aflatoxin B1 aldehyde reductase: AKR7A2, 129647371.
  alpha-(1,2-Dihydroxyethyl)-1,2,3,4-tetrahydro-7-hydroxy-9-methoxy-3,4-dioxocyclopenta[c][1]benzopyran-6-acetaldehyde <=> 6-[2,3-Dihydroxy-1-(hydroxymethyl)propyl]-1,2-dihydro-7-hydroxy-9-methoxy-cyclopenta[c][1]benzopyran-3,4-dione (R09415). Catalysed by aflatoxin B1 aldehyde reductase: AKR7A2, 129647371.
  7,12-Dimethylbenz[a]anthracene => 1a,11b-Dihydro-4,9-dimethylbenz[a]anthra[3,4-b]oxirene. 7,12-Dimethylbenz[a]anthracene + Oxygen + NADPH + H+ <=> 1a,11b-Dihydro-4,9-dimethylbenz[a]anthra[3,4-b]oxirene + H2O + NADP+ (R09416, EC 1.14.14.1). Catalysed by cytochrome P450 family 1 subfamily B1: 129622928.
  1a,11b-Dihydro-4,9-dimethylbenz[a]anthra[3,4-b]oxirene => trans-3,4-Dihydro-3,4-dihydroxy-7,12-dimethylbenz[a]anthracene. 1a,11b-Dihydro-4,9-dimethylbenz[a]anthra[3,4-b]oxirene + H2O <=> trans-3,4-Dihydro-3,4-dihydroxy-7,12-dimethylbenz[a]anthracene (R09417, EC 3.3.2.9). Catalysed by microsomal epoxide hydrolase: EPHX1.
  trans-3,4-Dihydro-3,4-dihydroxy-7,12-dimethylbenz[a]anthracene => (1aalpha,2beta,3alpha,11calpha)-1a,2,3,11c-Tetrahydro-6,11-dimethylbenzo[6,7]phenanthro[3,4-b]oxirene-2,3-diol. trans-3,4-Dihydro-3,4-dihydroxy-7,12-dimethylbenz[a]anthracene + Oxygen + NADPH + H+ <=> (1aalpha,2beta,3alpha,11calpha)-1a,2,3,11c-Tetrahydro-6,11-dimethylbenzo[6,7]phenanthro[3,4-b]oxirene-2,3-diol + H2O + NADP+ (R09418, EC 1.14.14.1). Catalysed by cytochrome P450 family 1 subfamily A1: 129633691; cytochrome P450 family 1 subfamily B1: 129622928.
  4-(N-Nitrosomethylamino)-1-(3-pyridyl)-1-butanone => 4-(Methylnitrosamino)-1-(3-pyridyl)-1-butanol. 4-(N-Nitrosomethylamino)-1-(3-pyridyl)-1-butanone + NADPH + H+ <=> 4-(Methylnitrosamino)-1-(3-pyridyl)-1-butanol + NADP+ (R09420, EC 1.1.1.146, 1.1.1.184). Catalysed by carbonyl reductase 2: 129651145; corticosteroid 11-beta-dehydrogenase isozyme 1: HSD11B1L (129627027), HSD11B1 (129653423).
  Links 4-(Methylnitrosamino)-1-(3-pyridyl)-1-butanol and 4-(Methylnitrosamino)-1-(3-pyridyl)-1-butanol glucuronide. 4-(Methylnitrosamino)-1-(3-pyridyl)-1-butanol + UDP-glucuronate <=> 4-(Methylnitrosamino)-1-(3-pyridyl)-1-butanol glucuronide + UDP (R09426, EC 2.4.1.17). Catalysed by glucuronosyltransferase: 129657254, 129657939.
  Links 4-(Methylnitrosamino)-1-(3-pyridyl)-1-butanol and NNAL-N-glucuronide. 4-(Methylnitrosamino)-1-(3-pyridyl)-1-butanol + UDP-glucuronate <=> NNAL-N-glucuronide + UDP (R09427, EC 2.4.1.17). Catalysed by glucuronosyltransferase: 129657254, 129657939.
  4-(N-Nitrosomethylamino)-1-(3-pyridyl)-1-butanone => 4-[(Hydroxymethyl)nitrosoamino]-1-(3-pyridinyl)-1-butanone. 4-(N-Nitrosomethylamino)-1-(3-pyridyl)-1-butanone + Oxygen + NADPH + H+ <=> 4-[(Hydroxymethyl)nitrosoamino]-1-(3-pyridinyl)-1-butanone + H2O + NADP+ (R09421, EC 1.14.14.-). Catalysed by cytochrome P450 family 2 subfamily E1: 129636862.
  4-(N-Nitrosomethylamino)-1-(3-pyridyl)-1-butanone => 4-Hydroxy-4-(methylnitrosoamino)-1-(3-pyridinyl)-1-butanone. 4-(N-Nitrosomethylamino)-1-(3-pyridyl)-1-butanone + Oxygen + NADPH + H+ <=> 4-Hydroxy-4-(methylnitrosoamino)-1-(3-pyridinyl)-1-butanone + H2O + NADP+ (R09423, EC 1.14.14.1). Catalysed by cytochrome P450 family 1 subfamily A1: 129633691.
  7-Hydroxymethyl-12-methylbenz[a]anthracene => 7-Hydroxymethyl-12-methylbenz[a]anthracene sulfate. 7-Hydroxymethyl-12-methylbenz[a]anthracene + 3'-Phosphoadenylyl sulfate <=> 7-Hydroxymethyl-12-methylbenz[a]anthracene sulfate + Adenosine 3',5'-bisphosphate (R09444, EC 2.8.2.14). Catalysed by bile-salt sulfotransferase: 129631314, SULT2A1 (129631315).
  7,12-Dimethylbenz[a]anthracene => 7,12-Dimethylbenz[a]anthracene 5,6-oxide. 7,12-Dimethylbenz[a]anthracene + Oxygen + NADPH + H+ <=> 7,12-Dimethylbenz[a]anthracene 5,6-oxide + H2O + NADP+ (R09442, EC 1.14.14.1). Catalysed by cytochrome P450 family 1 subfamily A1: 129633691; cytochrome P450 family 1 subfamily B1: 129622928.
  7,12-Dimethylbenz[a]anthracene 5,6-oxide => trans-5,6-Dihydro-5,6-dihydroxy-7,12-dimethylbenz[a]anthracene. 7,12-Dimethylbenz[a]anthracene 5,6-oxide + H2O <=> trans-5,6-Dihydro-5,6-dihydroxy-7,12-dimethylbenz[a]anthracene (R09443, EC 3.3.2.9). Catalysed by microsomal epoxide hydrolase: EPHX1.
